EMBL GEMs Enterococcus devriesei DSM 22802: Transport, extracellular
Organism: Enterococcus devriesei DSM 22802
33 reactions and 20 genes.
The model file names no subsystems; reactions are grouped by the subsystem or pathway that their identifiers have in BiGG, VMH, KEGG or MetaCyc, so a group may be only a fragment of its pathway.

- Acetaldehyde [extracellular space] <=> Acetaldehyde [cytosol]. Acetaldehyde reversible transport, spontaneous (no gene).
- L-Alanine [extracellular space] + Sodium [extracellular space] => L-Alanine [cytosol] + Sodium [cytosol]. Alanine-Sodium symporter, encoded by ACWOEV_RS06405 [WP_071861077_1].
- D Arabinose [extracellular space] <=> D Arabinose [cytosol]. D arabinose reversible transport, no gene assigned.
- Butyrate (n-C4:0) [extracellular space] + H+ [extracellular space] <=> Butyrate (n-C4:0) [cytosol] + H+ [cytosol]. Butyrate transport via proton symport, reversible, no gene assigned.
- Benzoate [extracellular space] <=> Benzoate [cytosol]. Benzoate transport (diffusion), spontaneous (no gene).
- CO2 [extracellular space] <=> CO2 [cytosol]. CO2 transporter via diffusion, spontaneous (no gene).
- Deoxycytidine [extracellular space] + H+ [extracellular space] => Deoxycytidine [cytosol] + H+ [cytosol]. Deoxycytidine transport in via proton symport, encoded by ACWOEV_RS09360 [WP_071861804_1].
- H+ [extracellular space] + D-Lactate [extracellular space] <=> H+ [cytosol] + D-Lactate [cytosol]. D lactate transport via proton symport, no gene assigned.
- ATP [cytosol] + H2O [cytosol] + Deoxyribose [extracellular space] => ADP [cytosol] + H+ [cytosol] + Phosphate [cytosol] + Deoxyribose [cytosol]. Deoxyribose transport via ABC system, no gene assigned.
- Ethanolamine [extracellular space] <=> Ethanolamine [cytosol]. Ethanolamine transport via diffusion  extracellular, no gene assigned.
- D-Glyceraldehyde [extracellular space] <=> D-Glyceraldehyde [cytosol]. Glyceraldehyde facilitated diffusion, encoded by ACWOEV_RS05740 [WP_071862494_1].
- Glycolate [extracellular space] + H+ [extracellular space] <=> Glycolate [cytosol] + H+ [cytosol]. Glycolate transport via proton symport, reversible, no gene assigned.
- Glycerol [cytosol] <=> Glycerol [extracellular space]. Glycerol transport via channel, encoded by ACWOEV_RS05740 [WP_071862494_1] or ACWOEV_RS13720 [WP_071862956_1].
- Glycine [extracellular space] + H+ [extracellular space] <=> Glycine [cytosol] + H+ [cytosol]. Glycine reversible transport via proton symport, encoded by ACWOEV_RS04120 [WP_071862013_1].
- Guanine [extracellular space] + H+ [extracellular space] => Guanine [cytosol] + H+ [cytosol]. Guanine reversible transport via proton symport, encoded by ACWOEV_RS11015 [WP_071861509_1] or ACWOEV_RS14795 [WP_071862843_1].
- H2O [extracellular space] <=> H2O [cytosol]. H2O transport via diffusion, encoded by WP_071863236.1 (can also be spontaneous).
- Hydrogen sulfide [extracellular space] <=> Hydrogen sulfide [cytosol]. H2St, spontaneous (no gene).
- H+ [extracellular space] + Hypoxanthine [extracellular space] => H+ [cytosol] + Hypoxanthine [cytosol]. Hypoxanthine reversible transport via proton symport, encoded by ACWOEV_RS11015 [WP_071861509_1] or ACWOEV_RS14795 [WP_071862843_1].
- H+ [extracellular space] + Potassium [extracellular space] => H+ [cytosol] + Potassium [cytosol]. Potassium reversible transport  via proton symport, encoded by ACWOEV_RS01665 [WP_071860719_1] or ACWOEV_RS00540 [WP_071860928_1] or ACWOEV_RS09685 [WP_071861743_1] or (ACWOEV_RS01285 [WP_071860791_1] and ACWOEV_RS00540 [WP_071860928_1]).
- H+ [extracellular space] + Lactose [extracellular space] <=> H+ [cytosol] + Lactose [cytosol]. Lactose transport via proton symport, no gene assigned.
- H+ [extracellular space] + L-Lysine [extracellular space] => H+ [cytosol] + L-Lysine [cytosol]. L lysine reversible transport via proton symport, encoded by ACWOEV_RS02175 [WP_071860627_1].
- Sodium [cytosol] + H+ [extracellular space] => H+ [cytosol] + Sodium [extracellular space]. Sodium proton antiporter  HNA is 11, encoded by ACWOEV_RS15980 [WP_071863428_1].
- Ammonium [extracellular space] <=> Ammonium [cytosol]. Ammonia reversible transport, encoded by ACWOEV_RS01910 [WP_071860675_1] or ACWOEV_RS05350 [WP_071862424_1] (can also be spontaneous).
- NMN [extracellular space] => NMN [cytosol]. NMN permease, no gene assigned.
- H+ [extracellular space] + NMN [extracellular space] => H+ [cytosol] + NMN [cytosol]. Nmntp, no gene assigned.
- O2 [extracellular space] <=> O2 [cytosol]. O2 transport  diffusion, spontaneous (no gene).
- H+ [extracellular space] + L-Proline [extracellular space] <=> H+ [cytosol] + L-Proline [cytosol]. L proline reversible transport via proton symport, encoded by ACWOEV_RS12760 [WP_071863220_1].
- Ornithine [cytosol] + Putrescine [extracellular space] <=> Putrescine [cytosol] + Ornithine [extracellular space]. Putrescine/ornithine antiporter, encoded by ACWOEV_RS10340 [WP_071861632_1].
- Spermidine [cytosol] + H+ [extracellular space] => H+ [cytosol] + Spermidine [extracellular space]. Spermidine transport out via proton antiport, encoded by ACWOEV_RS12285 [WP_071862194_1].
- H+ [extracellular space] + Thiamin [extracellular space] => H+ [cytosol] + Thiamin [cytosol]. Thiamine transport in via proton symport, no gene assigned.
- Urea [extracellular space] <=> Urea [cytosol]. Urea transport via facilitate diffusion, encoded by ACWOEV_RS05740 [WP_071862494_1].
- H+ [extracellular space] + Uridine [extracellular space] => H+ [cytosol] + Uridine [cytosol]. Uridine transport in via proton symport, encoded by ACWOEV_RS09360 [WP_071861804_1].
- Xanthine [extracellular space] <=> Xanthine [cytosol]. Xanthine reversible transport, encoded by ACWOEV_RS08420 [WP_071862734_1].

Genes: ACWOEV_RS06405, ACWOEV_RS09360, ACWOEV_RS05740, ACWOEV_RS13720, ACWOEV_RS04120, ACWOEV_RS11015, ACWOEV_RS14795, WP_071863236.1, ACWOEV_RS01665, ACWOEV_RS00540, ACWOEV_RS09685, ACWOEV_RS01285, ACWOEV_RS02175, ACWOEV_RS15980, ACWOEV_RS01910, ACWOEV_RS05350, ACWOEV_RS12760, ACWOEV_RS10340, ACWOEV_RS12285, ACWOEV_RS08420